Integrated stress response (ISR) signaling pathway - Butyricimonas virosa
KEGG pathway bvir04156
Organism: Butyricimonas virosa (Prokaryotes > Bacteria > Bacteroidota > Butyricimonas)
The steps and any description are KEGG's general ones. This genome's genes are matched to them by orthology.
Class: Cellular Processes > Cell growth and death

Genes:
- htpG (I6J59_14255): molecular chaperone HtpG [K04079]
- I6J59_05375: tRNA-Met [K14230]
- I6J59_12340: tRNA-Met [K14230]
- I6J59_12550: tRNA-Met [K14230]
- I6J59_18470: tRNA-Ile [K14230]
- dnaK (I6J59_13940): molecular chaperone DnaK [K04043]
- groL (I6J59_00975): chaperonin GroEL [K04077; EC 5.6.1.7]
